Pathway: Folate biosynthesis - Nanohaloarchaea archaeon SG9
KEGG pathway nac00790
Organism: Nanohaloarchaea archaeon SG9 (Prokaryotes > Archaea > Methanobacteriota > unclassified Nanohaloarchaea)
Derived from the reference map by orthology, which does not show that the pathway is active here.
Class: Metabolism > Metabolism of cofactors and vitamins

## Reactions
Dihydropteroate => Dihydrofolate. ATP + Dihydropteroate + L-Glutamate <=> ADP + Orthophosphate + Dihydrofolate (R02237, EC 6.3.2.12, 6.3.2.17). Catalysed by dihydrofolate synthase / folylpolyglutamate synthase: AQV86_03200.
Dihydrofolate <=> Tetrahydrofolate. Tetrahydrofolate + NAD+ <=> Dihydrofolate + NADH + H+ (R00936, EC 1.5.1.3). Catalysed by dihydrofolate reductase: AQV86_01645.
Dihydrofolate <=> Tetrahydrofolate. Tetrahydrofolate + NADP+ <=> Dihydrofolate + NADPH + H+ (R00939, EC 1.5.1.3). Catalysed by dihydrofolate reductase: AQV86_01645.
Dihydrofolate <=> Folate. Dihydrofolate + NAD+ <=> Folate + NADH + H+ (R02235, EC 1.5.1.3). Catalysed by dihydrofolate reductase: AQV86_01645.
Folate => Tetrahydrofolate. Tetrahydrofolate + 2 NAD+ <=> Folate + 2 NADH + 2 H+ (R00937, EC 1.5.1.3). Catalysed by dihydrofolate reductase: AQV86_01645.
Tetrahydrofolate <=> THF-L-glutamate. ATP + Tetrahydrofolate + L-Glutamate <=> ADP + Orthophosphate + THF-L-glutamate (R00942, EC 6.3.2.17). Catalysed by dihydrofolate synthase / folylpolyglutamate synthase: AQV86_03200.
Folate => Tetrahydrofolate. Tetrahydrofolate + 2 NADP+ <=> Folate + 2 NADPH + 2 H+ (R00940, EC 1.5.1.3). Catalysed by dihydrofolate reductase: AQV86_01645.
Dihydrofolate <=> Folate. Dihydrofolate + NADP+ <=> Folate + NADPH + H+ (R02236, EC 1.5.1.3). Catalysed by dihydrofolate reductase: AQV86_01645.
4a-Hydroxytetrahydrobiopterin => Dihydrobiopterin. 4a-Hydroxytetrahydrobiopterin <=> Dihydrobiopterin + H2O (R04734, EC 4.2.1.96). Catalysed by 4a-hydroxytetrahydrobiopterin dehydratase: AQV86_05015, AQV86_05935.
7,8-Dihydrobiopterin => Tetrahydrobiopterin. Tetrahydrobiopterin + NADP+ <=> 7,8-Dihydrobiopterin + NADPH + H+ (R11765, EC 1.5.1.3). Catalysed by dihydrofolate reductase: AQV86_01645.
THF-polyglutamate <=> THF-polyglutamate. ATP + THF-polyglutamate(n) + L-Glutamate <=> ADP + Orthophosphate + THF-polyglutamate(n+1) (R04241, EC 6.3.2.17). Catalysed by dihydrofolate synthase / folylpolyglutamate synthase: AQV86_03200.
